Pathway: Integrated stress response (ISR) signaling pathway - Kosakonia pseudosacchari
KEGG pathway kpse04156
Organism: Kosakonia pseudosacchari (Prokaryotes > Bacteria > Enterobacteria > Kosakonia)
Projected from a reference pathway through KEGG orthologs, so not all of it need apply to this organism.
Class: Cellular Processes > Cell growth and death

Genes
  dnaK (IP581_03445): molecular chaperone DnaK [K04043]
  groL (IP581_01990): chaperonin GroEL [K04077; EC 5.6.1.7]
  htpG (IP581_05435): molecular chaperone HtpG [K04079]
  IP581_12470: gamma-glutamylcyclotransferase [K07232; EC 4.3.2.7]
